A KEGG organism pathway
Organism: Luteimonas chenhongjianii (Prokaryotes > Bacteria > other Gammaproteobacteria > Luteimonas)
Projected from a reference pathway through KEGG orthologs, so not all of it need apply to this organism.
Only part of this genome's gene assignments is listed here.

## Reactions
3-Cyano-L-alanine => gamma-Glutamyl-beta-cyanoalanine. 3-Cyano-L-alanine + L-Glutamate <=> gamma-Glutamyl-beta-cyanoalanine + H2O (R03970, EC 2.3.2.2). Catalysed by gamma-glutamyltranspeptidase / glutathione hydrolase: ggt (CNR27_02175), ggt (CNR27_13235).
3-Aminopropiononitrile => gamma-Glutamyl-beta-aminopropiononitrile. 3-Aminopropiononitrile + L-Glutamate <=> gamma-Glutamyl-beta-aminopropiononitrile + H2O (R03971, EC 2.3.2.2). Catalysed by gamma-glutamyltranspeptidase / glutathione hydrolase: ggt.
Dhurrin => (S)-4-Hydroxymandelonitrile. Dhurrin + H2O <=> (S)-4-Hydroxymandelonitrile + beta-D-Glucose (R10035, EC 3.2.1.21). Catalysed by beta-glucosidase: CNR27_04150.
Glycine <=> L-Serine. 5,10-Methylenetetrahydrofolate + Glycine + H2O <=> Tetrahydrofolate + L-Serine (R00945, EC 2.1.2.1). Catalysed by glycine hydroxymethyltransferase: glyA (CNR27_05165).
Prunasin => Mandelonitrile. Prunasin + H2O <=> Mandelonitrile + D-Glucose (R02558, EC 3.2.1.21). Catalysed by beta-glucosidase: CNR27_04150.
Amygdalin => Prunasin. Prunasin + D-Glucose <=> Amygdalin + H2O (R02985, EC 3.2.1.21). Catalysed by beta-glucosidase: CNR27_04150.
Lotaustralin => (2R)-2-Hydroxy-2-methylbutanenitrile. Lotaustralin + H2O <=> (2R)-2-Hydroxy-2-methylbutanenitrile + beta-D-Glucose (R10039, EC 3.2.1.21). Catalysed by beta-glucosidase: CNR27_04150.
Linamarin => Acetone cyanohydrin. Linamarin + H2O <=> Acetone cyanohydrin + beta-D-Glucose (R10040, EC 3.2.1.21). Catalysed by beta-glucosidase: CNR27_04150.

Name of this pathway: Cyanoamino acid metabolism - Luteimonas chenhongjianii
KEGG pathway lum00460
Class: Metabolism > Metabolism of other amino acids
